# Protein biosynthesis > mRNA quality control > NMD Nonsense-Mediated Decay > co-effector protein (UPF3)

Organism: Cucumis sativus L.
Source: MapMan bin assignment (PLAZA 5.0)

Genes assigned to this bin (1):
- CsaV3_5G040380

Identifier: 17.3.2.5
Parent bin: Protein biosynthesis > mRNA quality control > NMD Nonsense-Mediated Decay
